Carbohydrate-active enzymes of one genome, by CAZy family (JGI protein ids).
Glycoside Hydrolases (GH) in 89 proteins; GlycosylTransferases (GT) in 75 proteins; Carbohydrate Esterases (CE) in 8 proteins; Auxiliary Activitys (AA) in 22 proteins; Carbohydrate-Binding Modules (CBM) in 48 proteins

GH2
  8872
  6287
GH3
  3202
  7606
  943
  8021
  4759
  551
GH5
  6056
  5083
  6270
GH13
  6750
GH13+GH133
  5681
GH15+CBM20
  6553
GH16
  5245
  6108
  8085
  4258
  1931
  5034
  8902
  6177
GH17
  3363
  1626
  6885
  2719
GH18
  685
  5919
  4899
  8220
  2225
  5635
  4251
  5923
  8619
  1903
GH18+CBM50
  3207
GH20
  2303
GH24
  8200
  4935
GH25
  2757
GH31
  1937
  93
GH33
  3491
GH36
  5900
GH37
  1045
GH38
  6360
GH43
  2888
GH47
  7398
  6246
  3999
  3427
  428
  942
GH55
  2095
  6790
GH63
  3261
GH65+CBMnc
  2868
GH72
  3060
  191
GH72+CBM43
  2347
  3367
GH75
  3730
GH76
  2851
  3187
GH81
  3586
GH92
  3212
  97
GH125
  4010
GH128
  8798
GH132
  365
  4382
GHnc
  5809
  1245
GT1
  1166
  3510
  1064
GT2
  1259
  6218
  4158
  766
  3617
  2663
  8499
  3615
  2722
  7046
GT3
  1891
GT4
  7022
  1498
  442
  3034
GT8
  4386
  924
GT15
  5304
  1701
  3700
GT20
  3419
  7535
  8482
  104
GT21
  6923
GT22
  2232
  5002
  1129
  1848
GT24
  3506
GT31
  593
GT32
  5641
  6044
  1718
  6818
  7183
GT33
  7338
GT34
  7626
  6611
GT35
  7251
GT39
  7875
  8308
  5456
GT41
  6126
GT48
  3365
GT50
  2641
GT57
  7746
  4017
GT58
  5325
GT59
  2246
GT62
  1244
  8183
  171
GT66
  7870
GT69
  3651
  612
  1689
  2144
  1108
GT71
  5393
  5582
GT76
  6565
GT90
  2363
  1107
  6109
  5435
  922
GTnc
  7965
  8903
  3809
  6027
  3791
CE4
  510
  4403
CE4+CBM50
  7735
CE5
  8794
  5807
CE9
  4755
CEnc
  1519
AA1
  5225
  1211
  8790
  8758
  2690
  4153
  59
AA2
  7295
  5753
AA3
  8684
  4756
  2252
  3348
  7070
AA5
  8214
  8901
AA6
  5792
AA7
  1479
AA11
  1468
  8882
  1987
  4920
CBM18+CBM18+CBM18+GH18
  2096
CBM18+CBM18+GH18
  6870
  7620
  4125
CBM18+CE4+CBM18
  3020
CBM18+GH16
  6087
CBM18+GH18
  2405
  8659
CBM21
  4319
CBM48
  6836
  5580
CBM48+GH13
  7008
CBM50
  5274
  4793
  6392
  2684
CBM50+CBM18
  3479
CBM50+CBM18+GH18
  5174
  6390
CBM50+CBM50
  4900
  1453
  4375
  2177
  5176
CBM50+CBM50+CBM18+GH18
  4802
CBM50+CBM50+CBM50
  8661
  7983
  4804
  7621
  7284
  8792
CBM50+CBM50+CBM50+CBM18+GH18
  8689
CBM50+CBM50+CBM50+CBM50
  4249
  4901
CBM50+CBM50+CBM50+CBM50+CBM50
  4126
CBM50+GH18
  4388
  1280

Together, these records describe Microsporum canis CBS 113480 (Micca1).